Organism: Nocardioides szechwanensis. Proteins placed by automatic annotation (unreviewed entries).

Member: phosphoenolpyruvate carboxykinase (GTP) (EC 4.1.1.32). Genes: pckG (SAMN05192576_0102, A0A1H0KQC8), pckG (SAMN05192576_0103, A0A1H0KR04)
  oxaloacetate + GTP = phosphoenolpyruvate + GDP + CO2 [RHEA:10388]
Member: fructose-bisphosphatase (EC 3.1.3.11). Genes: SAMN05192576_1990 (A0A1H0AD59)
  beta-D-fructose 1,6-bisphosphate + H2O = beta-D-fructose 6-phosphate + phosphate [RHEA:11064]
Member: triose-phosphate isomerase (EC 5.3.1.1). Genes: tpiA (SAMN05192576_1148, A0A1G9WSF1)
  D-glyceraldehyde 3-phosphate = dihydroxyacetone phosphate [RHEA:18585]
Member: pyruvate carboxylase (EC 6.4.1.1). Genes: SAMN05192576_0121 (A0A1H0KXR6)
  hydrogencarbonate + pyruvate + ATP = oxaloacetate + ADP + phosphate + H(+) [RHEA:20844]

Pathway: gluconeogenesis (carbohydrate biosynthesis) in Nocardioides szechwanensis.
